(R)-mevalonate biosynthesis in Aspergillus candidus

Class: Metabolic intermediate biosynthesis. Proteins placed by automatic annotation (unreviewed entries).

Sub-pathway: (R)-mevalonate from acetyl-CoA
Step 3 of 3: hydroxymethylglutaryl-CoA reductase (NADPH) (EC 1.1.1.34). Genes: BDW47DRAFT_32101 (A0A2I2FB41)
  (R)-mevalonate + 2 NADP(+) + CoA = (3S)-3-hydroxy-3-methylglutaryl-CoA + 2 NADPH + 2 H(+) [RHEA:15989]
